Lipoprotein biosynthesis (signal peptide cleavage) in Brevibacillus laterosporus LMG 15441

Class: Protein modification. Proteins placed by automatic annotation (unreviewed entries).

Other members. Genes: lspA (BRLA_c034500, A0A075R5D1)
